A KEGG organism pathway
Organism: Rhinolophus hipposideros (lesser horseshoe bat) (Eukaryotes > Animals > Mammals > Chiroptera)
Projected from a reference pathway through KEGG orthologs, so not all of it need apply to this organism.
Only part of this genome's gene assignments is listed here.

## Reactions
  cis-4-Hydroxy-D-proline => 1-Pyrroline-4-hydroxy-2-carboxylate. cis-4-Hydroxy-D-proline + Oxygen <=> 1-Pyrroline-4-hydroxy-2-carboxylate + Hydrogen peroxide (R04221, EC 1.4.3.3). Catalysed by D-amino-acid oxidase: DAO (308492392).
  D-Ornithine => 5-Amino-2-oxopentanoic acid. D-Ornithine + H2O + Oxygen <=> 5-Amino-2-oxopentanoic acid + Ammonia + Hydrogen peroxide (R02457, EC 1.4.3.3). Catalysed by D-amino-acid oxidase: DAO.
  D-Arginine => 5-Guanidino-2-oxopentanoate. D-Arginine + H2O + Oxygen <=> 5-Guanidino-2-oxopentanoate + Ammonia + Hydrogen peroxide (R02923, EC 1.4.3.3). Catalysed by D-amino-acid oxidase: DAO.
  D-Glutamate => 5-Oxo-D-proline. D-Glutamate <=> 5-Oxo-D-proline + H2O (R01583, EC 4.2.1.48). Catalysed by D-glutamate cyclase: DGLUCY (308497119).
  L-Serine <=> D-Serine (R00589, EC 5.1.1.18). Catalysed by serine racemase: SRR (308488063).
  D-Proline => 1-Pyrroline-2-carboxylate. D-Proline + Oxygen <=> 1-Pyrroline-2-carboxylate + Hydrogen peroxide (R02894, EC 1.4.3.3). Catalysed by D-amino-acid oxidase: DAO.

Name of this pathway: D-Amino acid metabolism - Rhinolophus hipposideros (lesser horseshoe bat)
KEGG pathway rhii00470
Class: Metabolism > Metabolism of other amino acids
